Organism: Paucihalobacter ruber. Proteins placed by automatic annotation (unreviewed entries).

Sub-pathway: L-homocysteine from O-succinyl-L-homoserine
Step 1 of 1. Genes: metZ (FJ651_14175, A0A506PDP4)
  O-succinyl-L-homoserine + hydrogen sulfide = L-homocysteine + succinate [RHEA:27826]

Sub-pathway: L-homoserine from L-aspartate
Step 1 of 3: aspartate kinase (EC 2.7.2.4). Genes: FJ651_06045 (A0A506PMJ4)
  L-aspartate + ATP = 4-phospho-L-aspartate + ADP [RHEA:23776]
Step 1 of 3: aspartate kinase (EC 2.7.2.4); homoserine dehydrogenase (EC 1.1.1.3). Genes: thrA (FJ651_15175, A0A506PD68)
  L-aspartate + ATP = 4-phospho-L-aspartate + ADP [RHEA:23776]
  L-homoserine + NAD(+) = L-aspartate 4-semialdehyde + NADH + H(+) [RHEA:15757]
  L-homoserine + NADP(+) = L-aspartate 4-semialdehyde + NADPH + H(+) [RHEA:15761]
Step 2 of 3: aspartate-semialdehyde dehydrogenase (EC 1.2.1.11). Genes: asd (FJ651_04785, A0A506PNI6)
  L-aspartate 4-semialdehyde + phosphate + NADP(+) = 4-phospho-L-aspartate + NADPH + H(+) [RHEA:24284]
Step 3 of 3: homoserine dehydrogenase (EC 1.1.1.3). Genes: FJ651_14170 (A0A506PEY5)
  L-homoserine + NAD(+) = L-aspartate 4-semialdehyde + NADH + H(+) [RHEA:15757]
  L-homoserine + NADP(+) = L-aspartate 4-semialdehyde + NADPH + H(+) [RHEA:15761]

Sub-pathway: L-methionine from L-homocysteine (MetH route)
Step 1 of 1: methionine synthase (EC 2.1.1.13). Genes: metH (FJ651_14185, A0A506PEN7)
  (6S)-5-methyl-5,6,7,8-tetrahydrofolate + L-homocysteine = (6S)-5,6,7,8-tetrahydrofolate + L-methionine [RHEA:11172]

Pathway: L-methionine biosynthesis via de novo pathway (amino-acid biosynthesis) in Paucihalobacter ruber.
